Menaquinone biosynthesis in Mariniflexile TRM1-10

Genome GCF_003425985.1 (Bacteroidota); 7 of 12 orthologous groups present.

- MenF, Isochorismate synthase (COG1169; EC 5.4.4.2): CJ739_RS17970 (WP_117177827.1, 371 aa)
- MenD, 2-succinyl-5-enolpyruvyl-6-hydroxy-3-cyclohexene-1-carboxylate synthase (COG1165; EC 2.2.1.9): CJ739_RS17965 (WP_117177825.1, 586 aa)
- MenH, 2-succinyl-6-hydroxy-2,4-cyclohexadiene-1-carboxylate synthase (COG0596; EC 4.2.99.20): CJ739_RS02500 (WP_162880105.1, 282 aa), CJ739_RS03615 (WP_117172684.1, 254 aa), CJ739_RS03665 (WP_117172693.1, 274 aa), CJ739_RS06030 (WP_205419394.1, 259 aa), CJ739_RS09870 (WP_117174843.1, 254 aa), CJ739_RS18150 (WP_117177888.1, 297 aa), CJ739_RS18940 (WP_205419379.1, 338 aa)
- MenE/FadK, O-succinylbenzoic acid-CoA ligase (COG0318; EC 6.2.1.26): CJ739_RS16380 (WP_117177230.1, 369 aa)
- MenB, 1,4-dihydroxy-2-naphthoyl-CoA synthase (COG0447; EC 4.1.3.36): CJ739_RS16355 (WP_117177220.1, 279 aa)
- FadM, 1,4-dihydroxy-2-naphthoyl-CoA hydrolase (COG0824; EC 3.1.2.28): CJ739_RS00005 (WP_117171966.1, 132 aa), CJ739_RS18600 (WP_117178056.1, 128 aa)
- MenA, 1,4-dihydroxy-2-naphthoate polyprenyltransferase (COG1575; EC 2.5.1.74): CJ739_RS16360 (WP_117177222.1, 300 aa)
Not found in this genome: MenC (COG1441), MqnA (COG1427), Add (COG1816), MtnN (COG0775), MqnD (COG2107)
